Pathway: Pyrimidine metabolism - Corynebacterium stationis
KEGG pathway csta00240
Organism: Corynebacterium stationis (Prokaryotes > Bacteria > Actinomycetota > Corynebacterium)
Genes are placed on KEGG's reference pathway by orthology. The organism may not use every step.
Class: Metabolism > Nucleotide metabolism

Pyrimidine deoxyribonucleotide biosynthesis, UDP => dTTP (module M00938, complete in this genome):
Step 1: UDP => dUDP. dUDP + Thioredoxin disulfide + H2O <=> Thioredoxin + UDP (R02018, EC 1.17.4.1). Catalysed by ribonucleoside-diphosphate reductase alpha chain: CSTAT_10795; ribonucleoside-diphosphate reductase beta chain: CSTAT_10785.
Step 2: dUDP <=> dUTP. ATP + dUDP <=> ADP + dUTP (R02331, EC 2.7.4.6). Catalysed by nucleoside-diphosphate kinase: CSTAT_10220.
Step 3: dUTP => dUMP. dUTP + H2O <=> dUMP + Diphosphate (R02100, EC 3.6.1.23). Catalysed by dUTP diphosphatase: CSTAT_05920.
Step 4: dUMP => dTMP. dUMP + 5,10-Methylenetetrahydrofolate <=> Dihydrofolate + dTMP (R02101, EC 2.1.1.45). Catalysed by thymidylate synthase: CSTAT_09395. Alternatively: 5,10-Methylenetetrahydrofolate + dUMP + NADPH + H+ <=> Tetrahydrofolate + dTMP + NADP+ (R06613, EC 2.1.1.148). Catalysed by thymidylate synthase (FAD): CSTAT_05550.
Step 5: dTMP => dTDP. ATP + dTMP <=> ADP + dTDP (R02094, EC 2.7.4.9). Catalysed by dTMP kinase: CSTAT_10020.
Step 6: dTDP <=> dTTP. ATP + dTDP <=> ADP + dTTP (R02093, EC 2.7.4.6). Catalysed by nucleoside-diphosphate kinase: CSTAT_10220.

Pyrimidine ribonucleotide biosynthesis, UMP => UDP/UTP,CDP/CTP (module M00052, complete in this genome):
Step 1: UMP <=> UDP. ATP + UMP <=> ADP + UDP (R00158, EC 2.7.4.22). Catalysed by uridylate kinase: pyrH (CSTAT_05340).
Step 2: UDP <=> UTP. ATP + UDP <=> ADP + UTP (R00156, EC 2.7.4.6). Catalysed by nucleoside-diphosphate kinase: CSTAT_10220.
Step 3: UTP => CTP. ATP + UTP + Ammonia <=> ADP + Orthophosphate + CTP (R00571, EC 6.3.4.2). Catalysed by CTP synthase: CSTAT_04230. Alternatively: ATP + UTP + L-Glutamine + H2O <=> ADP + Orthophosphate + CTP + L-Glutamate (R00573, EC 6.3.4.2). Catalysed by CTP synthase: CSTAT_04230.
Step 4: CTP <=> CDP. ATP + CDP <=> ADP + CTP (R00570, EC 2.7.4.6). Catalysed by nucleoside-diphosphate kinase: CSTAT_10220.

Deoxyribonucleotide biosynthesis, ADP/GDP/CDP/UDP => dATP/dGTP/dCTP/dUTP (module M00053, complete in this genome):
Step 1: ADP => dADP. dADP + Thioredoxin disulfide + H2O <=> Thioredoxin + ADP (R02017, EC 1.17.4.1). Catalysed by ribonucleoside-diphosphate reductase alpha chain: CSTAT_10795; ribonucleoside-diphosphate reductase beta chain: CSTAT_10785.
Step 2: dADP => dATP. ATP + dADP <=> ADP + dATP (R01137, EC 2.7.4.6). Catalysed by nucleoside-diphosphate kinase: CSTAT_10220.
Step 3: New starting compound: GDP => dGDP. dGDP + Thioredoxin disulfide + H2O <=> GDP + Thioredoxin (R02019, EC 1.17.4.1). Catalysed by ribonucleoside-diphosphate reductase alpha chain: CSTAT_10795; ribonucleoside-diphosphate reductase beta chain: CSTAT_10785.
Step 4: dGDP => dGTP. ATP + dGDP <=> ADP + dGTP (R01857, EC 2.7.4.6). Catalysed by nucleoside-diphosphate kinase: CSTAT_10220.
Step 5: New starting compound: CDP => dCDP. dCDP + Thioredoxin disulfide + H2O <=> Thioredoxin + CDP (R02024, EC 1.17.4.1). Catalysed by ribonucleoside-diphosphate reductase alpha chain: CSTAT_10795; ribonucleoside-diphosphate reductase beta chain: CSTAT_10785.
Step 6: dCDP <=> dCTP. ATP + dCDP <=> ADP + dCTP (R02326, EC 2.7.4.6). Catalysed by nucleoside-diphosphate kinase: CSTAT_10220.
Step 7: New starting compound: UDP => dUDP. Reaction R02018 (CSTAT_10795, CSTAT_10785), as in step 1 of module M00938.
Step 8: dUDP <=> dUTP. Reaction R02331 (CSTAT_10220), as in step 2 of module M00938.

De novo pyrimidine biosynthesis, glutamine (+ PRPP) => UMP (module M00051, partly present):
Step 1: L-Glutamine => Carbamoyl phosphate. 2 ATP + L-Glutamine + HCO3- + H2O <=> 2 ADP + Orthophosphate + L-Glutamate + Carbamoyl phosphate (R00575, EC 6.3.5.5). Catalysed by carbamoyl-phosphate synthase large subunit: carB (CSTAT_06915); carbamoyl-phosphate synthase small subunit: CSTAT_06920.
Step 2: Carbamoyl phosphate => N-Carbamoyl-L-aspartate. Carbamoyl phosphate + L-Aspartate <=> Orthophosphate + N-Carbamoyl-L-aspartate (R01397, EC 2.1.3.2). Catalysed by aspartate carbamoyltransferase catalytic subunit: CSTAT_06930.
Step 3: N-Carbamoyl-L-aspartate <=> (S)-Dihydroorotate. (S)-Dihydroorotate + H2O <=> N-Carbamoyl-L-aspartate (R01993, EC 3.5.2.3). Catalysed by dihydroorotase: pyrC (CSTAT_06925).
Step 4: (S)-Dihydroorotate <=> Orotate. (S)-Dihydroorotate + Quinone <=> Orotate + Hydroquinone (R01868, EC 1.3.5.2). Catalysed by dihydroorotate dehydrogenase: CSTAT_06605.
Step 5: Orotate + 5-Phospho-alpha-D-ribose 1-diphosphate <=> Orotidine 5'-phosphate. Orotidine 5'-phosphate + Diphosphate <=> Orotate + 5-Phospho-alpha-D-ribose 1-diphosphate (R01870, EC 2.4.2.10). Catalysed by orotate phosphoribosyltransferase: CSTAT_11735.
Step 6: Orotidine 5'-phosphate => UMP. Orotidine 5'-phosphate <=> UMP + CO2 (R00965, EC 4.1.1.23). Catalysed by orotidine-5'-phosphate decarboxylase: CSTAT_06910.

Further reactions:
  3-Ureidopropionate => beta-Alanine. 3-Ureidopropionate + H2O <=> beta-Alanine + CO2 + Ammonia (R00905, EC 3.5.1.6). Catalysed by beta-ureidopropionase / N-carbamoyl-L-amino-acid hydrolase: CSTAT_03605.
  (R)-3-Ureidoisobutyrate => (R)-3-Amino-2-methylpropanoate. (R)-3-Ureidoisobutyrate + H2O <=> (R)-3-Amino-2-methylpropanoate + CO2 + Ammonia (R04666, EC 3.5.1.6). Catalysed by beta-ureidopropionase / N-carbamoyl-L-amino-acid hydrolase: CSTAT_03605.
  Uracil => UMP. UMP + Diphosphate <=> Uracil + 5-Phospho-alpha-D-ribose 1-diphosphate (R00966, EC 2.4.2.9). Catalysed by uracil phosphoribosyltransferase: CSTAT_03010; pyrimidine operon attenuation protein / uracil phosphoribosyltransferase: CSTAT_06935.
  UMP => Uridine. UMP + H2O <=> Uridine + Orthophosphate (R00963, EC 3.1.3.5). Catalysed by 5'-nucleotidase: CSTAT_06120; 5'-nucleotidase: CSTAT_04380.
  Uridine => Uracil. Uridine + H2O <=> Uracil + D-Ribose (R01080, EC 3.2.2.3). Catalysed by inosine/uridine nucleosidase: CSTAT_01085.
  dUMP => dUDP. ATP + dUMP <=> ADP + dUDP (R02098, EC 2.7.4.9). Catalysed by dTMP kinase: CSTAT_10020.
  dUMP => Deoxyuridine. dUMP + H2O <=> Deoxyuridine + Orthophosphate (R02102, EC 3.1.3.5). Catalysed by 5'-nucleotidase: CSTAT_06120; 5'-nucleotidase: CSTAT_04380.
  dTMP => Thymidine. dTMP + H2O <=> Thymidine + Orthophosphate (R01569, EC 3.1.3.5). Catalysed by 5'-nucleotidase: CSTAT_06120; 5'-nucleotidase: CSTAT_04380.
  dTTP => dTMP. dTTP + H2O <=> dTMP + Diphosphate (R11323, EC 3.6.1.-). Catalysed by nucleoside triphosphate pyrophosphatase: CSTAT_03130.
  UTP => UMP. UTP + H2O <=> UMP + Diphosphate (R00662, EC 3.6.1.-). Catalysed by nucleoside triphosphate pyrophosphatase: CSTAT_03130.
  CTP => CMP. CTP + H2O <=> CMP + Diphosphate (R00515, EC 3.6.1.-). Catalysed by nucleoside triphosphate pyrophosphatase: CSTAT_03130.
  CMP => Cytidine. CMP + H2O <=> Cytidine + Orthophosphate (R00511, EC 3.1.3.5). Catalysed by 5'-nucleotidase: CSTAT_06120; 5'-nucleotidase: CSTAT_04380.
  CMP <=> CDP. ATP + CMP <=> ADP + CDP (R00512, EC 2.7.4.25). Catalysed by CMP/dCMP kinase: CSTAT_06955.
  dCMP => Deoxycytidine. dCMP + H2O <=> Deoxycytidine + Orthophosphate (R01664, EC 3.1.3.5). Catalysed by 5'-nucleotidase: CSTAT_06120; 5'-nucleotidase: CSTAT_04380.
  dCMP <=> dCDP. ATP + dCMP <=> ADP + dCDP (R01665, EC 2.7.4.25). Catalysed by CMP/dCMP kinase: CSTAT_06955.
  2'-Deoxy-5-hydroxymethylcytidine-5'-diphosphate => 2'-Deoxy-5-hydroxymethylcytidine-5'-triphosphate. 2'-Deoxy-5-hydroxymethylcytidine-5'-diphosphate + ATP <=> 2'-Deoxy-5-hydroxymethylcytidine-5'-triphosphate + ADP (R00139, EC 2.7.4.6). Catalysed by nucleoside-diphosphate kinase: CSTAT_10220.
  dCTP => dUTP. dCTP + H2O <=> dUTP + Ammonia (R02325, EC 3.5.4.13). Catalysed by dCTP deaminase: CSTAT_11965.

Compounds on the reference map, across all species:
UDP; DNA; RNA; CMP; CTP; L-Glutamine; UTP; Urea; beta-Alanine; UMP; Uracil; CDP; 5-Phospho-alpha-D-ribose 1-diphosphate; Carbamoyl phosphate; Thymine; Thymidine; 3-Oxopropanoate; dCMP; Orotate; Uridine; (S)-Dihydroorotate; dTDP; dTMP; dUMP; Cytosine; Malonate; 5,6-Dihydrouracil; N-Carbamoyl-L-aspartate; dCTP; dTTP; dUTP; Cytidine; Deoxyuridine; 2-Deoxy-D-ribose 1-phosphate; dCDP; Barbiturate; Deoxycytidine; 3',5'-Cyclic CMP; 3-Hydroxypropanoate; Orotidine 5'-phosphate; Pseudouridine 5'-phosphate; (R)-3-Amino-2-methylpropanoate; dUDP; 3'-UMP; Carbamate; Pseudouridine; Methylmalonate; 2',3'-Cyclic CMP; 2',3'-Cyclic UMP; 5-Methylcytosine; 3-Ureidopropionate; 5-Hydroxymethyldeoxycytidylate; 5-Methylbarbiturate; 3'-CMP; P1,P4-Bis(5'-uridyl) tetraphosphate; 2'-Deoxy-5-hydroxymethylcytidine-5'-diphosphate; 2'-Deoxy-5-hydroxymethylcytidine-5'-triphosphate; 3-Oxo-3-ureidopropanoate; (Z)-3-Ureidoacrylate peracid; (Z)-3-Peroxyaminoacrylate; Aminoacrylate; Ureidoacrylate; 3-Oxo-3-ureidoisobutyrate; (R)-5,6-Dihydrothymine; (R)-3-Ureidoisobutyrate; 3',5'-Cyclic UMP

Modules complete in this genome:
  Pyrimidine ribonucleotide biosynthesis, UMP => UDP/UTP,CDP/CTP (M00052)
  Deoxyribonucleotide biosynthesis, ADP/GDP/CDP/UDP => dATP/dGTP/dCTP/dUTP (M00053)
  Pyrimidine deoxyribonucleotide biosynthesis, UDP => dTTP (M00938)

Related pathways:
  Pentose phosphate pathway; Arginine biosynthesis; Alanine, aspartate and glutamate metabolism; Valine, leucine and isoleucine degradation; beta-Alanine metabolism
